A KEGG organism pathway
Organism: Desulfoscipio gibsoniae (Prokaryotes > Bacteria > Clostridia > Desulfoscipio)
The steps and any description are KEGG's general ones. This genome's genes are matched to them by orthology.

Reaction sequence 1 (genes listed for only part of it)
1) 5-Phospho-alpha-D-ribose 1-diphosphate <=> 1-(5-Phospho-D-ribosyl)-ATP. 1-(5-Phospho-D-ribosyl)-ATP + Diphosphate <=> ATP + 5-Phospho-alpha-D-ribose 1-diphosphate (R01071, EC 2.4.2.17). Catalysed by ATP phosphoribosyltransferase: Desgi_3360.
2) 1-(5-Phospho-D-ribosyl)-ATP => Phosphoribosyl-AMP. Reaction R04035. No gene is listed for this step.
3) Phosphoribosyl-AMP => 5-(5-Phospho-D-ribosylaminoformimino)-1-(5-phosphoribosyl)-imidazole-4-carboxamide. Phosphoribosyl-AMP + H2O <=> 5-(5-Phospho-D-ribosylaminoformimino)-1-(5-phosphoribosyl)-imidazole-4-carboxamide (R04037, EC 3.5.4.19). Catalysed by phosphoribosyl-AMP cyclohydrolase: Desgi_2461.
4) 5-(5-Phospho-D-ribosylaminoformimino)-1-(5-phosphoribosyl)-imidazole-4-carboxamide <=> N-(5'-Phospho-D-1'-ribulosylformimino)-5-amino-1-(5''-phospho-D-ribosyl)-4-imidazolecarboxamide (R04640, EC 5.3.1.16). Catalysed by phosphoribosylformimino-5-aminoimidazole carboxamide ribotide isomerase: Desgi_2463.
5) N-(5'-Phospho-D-1'-ribulosylformimino)-5-amino-1-(5''-phospho-D-ribosyl)-4-imidazolecarboxamide => D-erythro-1-(Imidazol-4-yl)glycerol 3-phosphate. N-(5'-Phospho-D-1'-ribulosylformimino)-5-amino-1-(5''-phospho-D-ribosyl)-4-imidazolecarboxamide + L-Glutamine <=> D-erythro-1-(Imidazol-4-yl)glycerol 3-phosphate + 1-(5'-Phosphoribosyl)-5-amino-4-imidazolecarboxamide + L-Glutamate (R04558, EC 4.3.2.10). Catalysed by imidazole glycerol-phosphate synthase subunit HisF: Desgi_2462, Desgi_4682; imidazole glycerol-phosphate synthase subunit HisH: Desgi_2464.
6) D-erythro-1-(Imidazol-4-yl)glycerol 3-phosphate => 3-(Imidazol-4-yl)-2-oxopropyl phosphate. D-erythro-1-(Imidazol-4-yl)glycerol 3-phosphate <=> 3-(Imidazol-4-yl)-2-oxopropyl phosphate + H2O (R03457, EC 4.2.1.19). Catalysed by imidazoleglycerol-phosphate dehydratase: Desgi_2465.
7) 3-(Imidazol-4-yl)-2-oxopropyl phosphate <=> L-Histidinol phosphate. L-Histidinol phosphate + 2-Oxoglutarate <=> 3-(Imidazol-4-yl)-2-oxopropyl phosphate + L-Glutamate (R03243, EC 2.6.1.9). Catalysed by histidinol-phosphate aminotransferase: Desgi_3214, Desgi_2466.
8) L-Histidinol phosphate => L-Histidinol. L-Histidinol phosphate + H2O <=> L-Histidinol + Orthophosphate (R03013, EC 3.1.3.15). Catalysed by histidinol-phosphatase (PHP family): Desgi_3668.
9) L-Histidinol => L-Histidinal. L-Histidinol + NAD+ <=> L-Histidinal + NADH + H+ (R03012, EC 1.1.1.23). Catalysed by histidinol dehydrogenase: Desgi_2467.
10) L-Histidinal => L-Histidine. L-Histidinal + H2O + NAD+ <=> L-Histidine + NADH + H+ (R01163, EC 1.1.1.23). Catalysed by histidinol dehydrogenase: Desgi_2467.

The pathway described above: Histidine metabolism - Desulfoscipio gibsoniae
KEGG pathway dgi00340
Class: Metabolism > Amino acid metabolism
